Organism: Mycobacterium simulans. Proteins placed by automatic annotation (unreviewed entries).

Sub-pathway: menaquinol from 1,4-dihydroxy-2-naphthoate
Step 1 of 2: 1,4-dihydroxy-2-naphthoate polyprenyltransferase (EC 2.5.1.74). Genes: menA_2 (MSIMFB_00783, A0A7Z7IH40)
  an all-trans-polyprenyl diphosphate + 1,4-dihydroxy-2-naphthoate + H(+) = a 2-demethylmenaquinol + CO2 + diphosphate [RHEA:26478]
Step 2 of 2: demethylmenaquinone methyltransferase (EC 2.1.1.163). Genes: menG_1 (MSIMFB_00815, A0A7Z7IJ35)
  a 2-demethylmenaquinol + S-adenosyl-L-methionine = a menaquinol + S-adenosyl-L-homocysteine + H(+) [RHEA:42640]

Not placed at a step:
Member: o-succinylbenzoate synthase (EC 4.2.1.113). Genes: menC (MSIMFB_00806, A0A7Z7N900)
  (1R,6R)-6-hydroxy-2-succinyl-cyclohexa-2,4-diene-1-carboxylate = 2-succinylbenzoate + H2O [RHEA:10196]
Member: 2-succinyl-5-enolpyruvyl-6-hydroxy-3-cyclohexene-1-carboxylic-acid synthase (EC 2.2.1.9). Genes: menD (MSIMFB_00812, A0A7Z7IH24)
  isochorismate + 2-oxoglutarate + H(+) = 5-enolpyruvoyl-6-hydroxy-2-succinyl-cyclohex-3-ene-1-carboxylate + CO2 [RHEA:25593]
Member: 1,4-dihydroxy-2-naphthoyl-CoA synthase (EC 4.1.3.36). Genes: menB (MSIMFB_00798, A0A7Z7IH46)
  2-succinylbenzoyl-CoA + H(+) = 1,4-dihydroxy-2-naphthoyl-CoA + H2O [RHEA:26562]
Other members. Genes: menA_1 (MSIMFB_00697, A0A7Z7N813)

Pathway: menaquinone biosynthesis (quinol/quinone metabolism) in Mycobacterium simulans.
